One subsystem of Minicystis-rosea (paromita98/RECONSTRUCTION-OF-GENOME-SCALE-METABOLIC-MODEL), a genome-scale metabolic model of Minicystis rosea: 7 reactions.

- Glycerol-3-phosphate + Menaquinone 7 -> Glycerone-phosphate + mql7 in the cytosol. glycerol-3-phosphate dehydrogenase (menaquinone 7) (EC 1.1.5.3), no gene assigned.
- Glycerol-3-phosphate + Ubiquinone-8 -> Glycerone-phosphate + Ubiquinol-8 in the cytosol. sn-glycerol 3-phosphate:ubiquinone-8 oxidoreductase (EC 1.1.5.3), no gene assigned.
- Glycerol-3-phosphate + Menaquinone 8 -> Glycerone-phosphate + Menaquinol 8 in the cytosol. glycerol-3-phosphate dehydrogenase (menaquinone-8) (EC 1.1.5.3), no gene assigned.
- Glycerol-3-phosphate + 2-Demethylmenaquinone 8 -> Glycerone-phosphate + 2-Demethylmenaquinol 8 in the cytosol. anaerobic glycerol-3-phosphate dehydrogenase (EC 1.1.5.3), no gene assigned.
- Glycerol-3-phosphate + methylmenaquinone 7 -> Glycerone-phosphate + methymenaquinol 7 in the cytosol. glycerol-3-phosphate dehydrogenase (methylmenaquinone 7) (EC 1.1.5.3), no gene assigned.
- Glycerol-3-phosphate + Q -> Glycerone-phosphate + QH2 in the cytosol. sn-glycerol 3-phosphate:ubiquinone oxidoreductase (EC 1.1.5.3), no gene assigned.
- Glycerol-3-phosphate + Chinone -> Glycerone-phosphate + Quinol in the cytosol. sn-glycerol 3-phosphate:quinone oxidoreductase (EC 1.1.5.3), no gene assigned.

Subsystem: glycerol-3-phosphate to hydrogen peroxide electron transport